A KEGG organism pathway
Organism: Metamycoplasma phocicerebrale (Prokaryotes > Bacteria > Mycoplasmatota > Metamycoplasma)
Derived from the reference map by orthology, which does not show that the pathway is active here.

[Genes]
DMC14_003225: phosphopyruvate hydratase [K01689; EC 4.2.1.11]
rnr (DMC14_001760): ribonuclease R [K12573; EC 3.1.13.1]
DMC14_000885: ribonuclease J [K12574; EC 3.1.-.-]
DMC14_002415: ribonuclease J [K12574; EC 3.1.-.-]
dnaK (DMC14_001005): molecular chaperone DnaK [K04043]

The pathway described above: RNA degradation - Metamycoplasma phocicerebrale
KEGG pathway mphc03018
Class: Genetic Information Processing > Folding, sorting and degradation

The correct processing, quality control and turnover of cellular RNA molecules are critical to many aspects in the expression of genetic information. In eukaryotes, two major pathways of mRNA decay exist and both pathways are initiated by poly(A) shortening of the mRNA. In the 5' to 3' pathway, this is followed by decapping which then permits the 5' to 3' exonucleolytic degradation of transcripts. In the 3' to 5' pathway, the exosome, a large multisubunit complex, plays a key role. The exosome exists in archaeal cells, too. In bacteria, endoribonuclease E, a key enzyme involved in RNA decay and processing, organizes a protein complex called degradosome. RNase E or R interacts with the phosphate-dependent exoribonuclease polynucleotide phosphorylase, DEAD-box helicases, and additional factors in the RNA-degrading complex.
